Organism: Nicotiana sylvestris. Proteins placed by automatic annotation (unreviewed entries).

Sub-pathway: pyruvate from L-alanine
Step 1 of 1: glycine transaminase (EC 2.6.1.4); alanine--glyoxylate transaminase (EC 2.6.1.44). Genes: LOC104212315 (A0A1U7UUW7), LOC104216677 (A0A1U7VJI5)
  glycine + 2-oxoglutarate = glyoxylate + L-glutamate [RHEA:14089]
  glyoxylate + L-alanine = glycine + pyruvate [RHEA:24248]

Not placed at a step:
Other members. Genes: LOC104232014 (A0A1U7XAD2), LOC104244390 (A0A1U7YH02)

Pathway: L-alanine degradation via transaminase pathway (amino-acid degradation) in Nicotiana sylvestris.
